# Glycolysis (SMP0646240, PW686585)

Organism: Leminorella grimontii ATCC 33999 = DSM 5078
Category: Metabolite Pathway / Metabolic
Propagated by homology from SMP0290558

## Summary
Glycolysis is a metabolic pathway consisting of ten reactions that convert glucose to pyruvate, releasing energy to form ATP and NADH. It occurs in two phases: the chemical priming phase and the energy-yielding phase. In the priming phase, D-glucose, which can be imported or derived from galactose metabolism, is phosphorylated to glucose-6-phosphate by a hexokinase-like enzyme, using ATP. This is then converted to fructose-6-phosphate, which is further phosphorylated to fructose-1,6-bisphosphate by 6-phosphofructokinase, also using ATP. Aldolase then splits fructose-1,6-bisphosphate into dihydroxyacetone phosphate and glyceraldehyde-3-phosphate, which can interconvert via triosephosphate isomerase. In the energy-yielding phase, glyceraldehyde-3-phosphate is converted to 1,3-bisphosphoglycerate by glyceraldehyde-3-phosphate dehydrogenase, producing NADH in the process. ATP is generated when 1,3-bisphosphoglycerate is converted to 3-phosphoglycerate. Further steps involve the conversion of 3-phosphoglycerate to 2-phosphoglycerate by phosphoglycerate mutase, followed by conversion to phosphoenolpyruvate by enolase. Finally, pyruvate kinase converts phosphoenolpyruvate to pyruvate, producing ATP in the process. Pyruvate then participates in further metabolic pathways, including pyruvate metabolism, tyrosine metabolism, and the synthesis of pantothenate and CoA.

## Compounds and other labels in the diagram
1,3-bisphosphoglycerate; 2-Phosphoglyceric acid; 3-Phosphoglyceric acid; Acetyl-CoA; Adenosine diphosphate; Adenosine triphosphate; D-Glucose; D-Glyceraldehyde 3-phosphate; Dihydroxyacetone phosphate; Fructose 1,6-bisphosphate; Fructose 6-phosphate; Hydrogen Ion; NAD; NADH; Phosphate; Phosphoenol pyruvate; Pyruvate; Pyruvic acid; Water